Glycolysis / Gluconeogenesis - Flavobacterium flavipigmentatum
KEGG pathway ffv00010
Organism: Flavobacterium flavipigmentatum (Prokaryotes > Bacteria > Bacteroidota > Flavobacterium)
Projected from a reference pathway through KEGG orthologs, so not all of it need apply to this organism.
Class: Metabolism > Carbohydrate metabolism

## Gluconeogenesis, oxaloacetate => fructose-6P (module M00003, complete in this genome)
1) Oxaloacetate => Phosphoenolpyruvate. ATP + Oxaloacetate <=> ADP + Phosphoenolpyruvate + CO2 (R00341, EC 4.1.1.49). Catalysed by phosphoenolpyruvate carboxykinase (ATP): pckA (LNP22_06680).
2) Phosphoenolpyruvate <=> 2-Phospho-D-glycerate. 2-Phospho-D-glycerate <=> Phosphoenolpyruvate + H2O (R00658, EC 4.2.1.11). Catalysed by enolase 1/2/3: eno (LNP22_02115).
3) 2-Phospho-D-glycerate <=> 3-Phospho-D-glycerate (R01518, EC 5.4.2.12). Catalysed by 2,3-bisphosphoglycerate-independent phosphoglycerate mutase: gpmI (LNP22_08535).
4) 3-Phospho-D-glycerate <=> 3-Phospho-D-glyceroyl phosphate. ATP + 3-Phospho-D-glycerate <=> ADP + 3-Phospho-D-glyceroyl phosphate (R01512, EC 2.7.2.3). Catalysed by phosphoglycerate kinase: LNP22_04995.
5) 3-Phospho-D-glyceroyl phosphate <=> D-Glyceraldehyde 3-phosphate. D-Glyceraldehyde 3-phosphate + Orthophosphate + NAD+ <=> 3-Phospho-D-glyceroyl phosphate + NADH + H+ (R01061, EC 1.2.1.12). Catalysed by glyceraldehyde 3-phosphate dehydrogenase (phosphorylating): LNP22_00085, gap (LNP22_01480), gap (LNP22_16420).
6) D-Glyceraldehyde 3-phosphate <=> Glycerone phosphate (R01015, EC 5.3.1.1). Catalysed by triosephosphate isomerase (TIM): tpiA (LNP22_12145).
7) Glycerone phosphate + D-Glyceraldehyde 3-phosphate <=> D-Fructose 1,6-bisphosphate. D-Fructose 1,6-bisphosphate <=> Glycerone phosphate + D-Glyceraldehyde 3-phosphate (R01068, EC 4.1.2.13). Catalysed by fructose-bisphosphate aldolase, class II: fbaA (LNP22_07145).
8) D-Fructose 1,6-bisphosphate => D-Fructose 6-phosphate. D-Fructose 1,6-bisphosphate + H2O <=> D-Fructose 6-phosphate + Orthophosphate (R00762, EC 3.1.3.11). Catalysed by fructose-1,6-bisphosphatase I: fbp (LNP22_03180).

## Pyruvate oxidation, pyruvate => acetyl-CoA (module M00307, complete in this genome)
1) Pyruvate + Thiamin diphosphate => 2-(alpha-Hydroxyethyl)thiamine diphosphate. Pyruvate + Thiamin diphosphate <=> 2-(alpha-Hydroxyethyl)thiamine diphosphate + CO2 (R00014, EC 1.2.4.1). Catalysed by pyruvate dehydrogenase E1 component subunit alpha: pdhA (LNP22_07570); pyruvate dehydrogenase E1 component subunit beta: LNP22_07210.
2) 2-(alpha-Hydroxyethyl)thiamine diphosphate + Enzyme N6-(lipoyl)lysine <=> [Dihydrolipoyllysine-residue acetyltransferase] S-acetyldihydrolipoyllysine + Thiamin diphosphate (R03270, EC 1.2.4.1). Catalysed by pyruvate dehydrogenase E1 component subunit alpha: pdhA; pyruvate dehydrogenase E1 component subunit beta: LNP22_07210.
3) [Dihydrolipoyllysine-residue acetyltransferase] S-acetyldihydrolipoyllysine <=> Acetyl-CoA + Enzyme N6-(dihydrolipoyl)lysine. Acetyl-CoA + Enzyme N6-(dihydrolipoyl)lysine <=> CoA + [Dihydrolipoyllysine-residue acetyltransferase] S-acetyldihydrolipoyllysine (R02569, EC 2.3.1.12). Catalysed by pyruvate dehydrogenase E2 component (dihydrolipoyllysine-residue acetyltransferase): LNP22_07565.
- Alternative to steps 1-3: Pyruvate => Acetyl-CoA. Pyruvate + CoA + NAD+ <=> Acetyl-CoA + CO2 + NADH + H+ (R00209, EC 1.2.1.104). Catalysed by pyruvate dehydrogenase E1 component subunit alpha: pdhA; pyruvate dehydrogenase E1 component subunit beta: LNP22_07210; dihydrolipoyl dehydrogenase: lpdA (LNP22_10100), lpdA (LNP22_16900); pyruvate dehydrogenase E2 component (dihydrolipoyllysine-residue acetyltransferase): LNP22_07565.
4) Enzyme N6-(dihydrolipoyl)lysine <=> Enzyme N6-(lipoyl)lysine. Enzyme N6-(dihydrolipoyl)lysine + NAD+ <=> Enzyme N6-(lipoyl)lysine + NADH + H+ (R07618, EC 1.8.1.4). Catalysed by dihydrolipoyl dehydrogenase: lpdA.

## Glycolysis (Embden-Meyerhof pathway), glucose => pyruvate (module M00001, partly present)
1) alpha-D-Glucose => alpha-D-Glucose 6-phosphate. Reaction R01786 or R02189 or R09085. No gene is listed for this step.
2) alpha-D-Glucose 6-phosphate <=> D-Fructose 6-phosphate (R13199, EC 5.3.1.9). Catalysed by glucose-6-phosphate isomerase: pgi (LNP22_04100).
3) D-Fructose 6-phosphate => D-Fructose 1,6-bisphosphate. ATP + D-Fructose 6-phosphate <=> ADP + D-Fructose 1,6-bisphosphate (R00756, EC 2.7.1.11). Catalysed by 6-phosphofructokinase 1: pfkA (LNP22_16425); 6-phosphofructokinase 2: LNP22_04310.
4) D-Fructose 1,6-bisphosphate <=> Glycerone phosphate + D-Glyceraldehyde 3-phosphate. Reaction R01068 (fbaA), as in step 7 of module M00003.
5) Glycerone phosphate <=> D-Glyceraldehyde 3-phosphate. Reaction R01015 (tpiA), as in step 6 of module M00003.
6) D-Glyceraldehyde 3-phosphate <=> 3-Phospho-D-glyceroyl phosphate. Reaction R01061 (LNP22_00085, gap), as in step 5 of module M00003.
7) 3-Phospho-D-glyceroyl phosphate <=> 3-Phospho-D-glycerate. Reaction R01512 (LNP22_04995), as in step 4 of module M00003.
8) 3-Phospho-D-glycerate <=> 2-Phospho-D-glycerate. Reaction R01518 (gpmI), as in step 3 of module M00003.
9) 2-Phospho-D-glycerate <=> Phosphoenolpyruvate. Reaction R00658 (eno), as in step 2 of module M00003.
10) Phosphoenolpyruvate => Pyruvate. ATP + Pyruvate <=> ADP + Phosphoenolpyruvate (R00200, EC 2.7.1.40). Catalysed by pyruvate kinase: pyk (LNP22_05795).

## Further reactions
- alpha-D-Glucose <=> beta-D-Glucose (R01602, EC 5.1.3.3). Catalysed by aldose 1-epimerase: LNP22_05715.
- alpha-D-Glucose 6-phosphate <=> beta-D-Glucose 6-phosphate (R02739, EC 5.3.1.9). Catalysed by glucose-6-phosphate isomerase: pgi.
- alpha-D-Glucose 6-phosphate <=> beta-D-Fructose 6-phosphate (R02740, EC 5.3.1.9). Catalysed by glucose-6-phosphate isomerase: pgi.
- D-Glyceraldehyde 3-phosphate => 3-Phospho-D-glycerate. D-Glyceraldehyde 3-phosphate + NADP+ + H2O <=> 3-Phospho-D-glycerate + NADPH + H+ (R01058, EC 1.2.1.9). Catalysed by glyceraldehyde-3-phosphate dehydrogenase (NADP+): LNP22_00840, LNP22_17535.
- Acetate => Acetyl-CoA. ATP + Acetate + CoA <=> AMP + Diphosphate + Acetyl-CoA (R00235, EC 6.2.1.1). Catalysed by acetyl-CoA synthetase: acs (LNP22_13670).
- Acetaldehyde <=> Acetate. Acetaldehyde + NAD+ + H2O <=> Acetate + NADH + H+ (R00710, EC 1.2.1.3). Catalysed by aldehyde dehydrogenase (NAD+): LNP22_17000.
- Ethanol <=> Acetaldehyde. Ethanol + NADP+ <=> Acetaldehyde + NADPH + H+ (R00746, EC 1.1.1.2). Catalysed by alcohol dehydrogenase (NADP+): LNP22_07135.
- D-Glucose 1-phosphate => alpha-D-Glucose. D-Glucose 1-phosphate + H2O <=> alpha-D-Glucose + Orthophosphate (R00947, EC 3.1.3.10). Catalysed by glucose-1-phosphatase: LNP22_18415.
- D-Glucose 1-phosphate <=> alpha-D-Glucose 6-phosphate (R00959, EC 5.4.2.2). Catalysed by phosphoglucomutase: LNP22_00665.

## Modules complete in this genome
- Glycolysis, core module involving three-carbon compounds (M00002)
- Gluconeogenesis, oxaloacetate => fructose-6P (M00003)
- Pyruvate oxidation, pyruvate => acetyl-CoA (M00307)
